Organism: Corvus moneduloides. Proteins placed by automatic annotation (unreviewed entries).

Member: molybdopterin-synthase adenylyltransferase (EC 2.7.7.80); molybdopterin synthase sulfurtransferase (EC 2.8.1.11). Genes: MOCS3 (A0A8C3D929)
  [molybdopterin-synthase sulfur-carrier protein]-C-terminal Gly-Gly + ATP + H(+) = [molybdopterin-synthase sulfur-carrier protein]-C-terminal Gly-Gly-AMP + diphosphate [RHEA:43616]
  [molybdopterin-synthase sulfur-carrier protein]-C-terminal Gly-Gly-AMP + S-sulfanyl-L-cysteinyl-[cysteine desulfurase] + AH2 = [molybdopterin-synthase sulfur-carrier protein]-C-terminal-Gly-aminoethanethioate + L-cysteinyl-[cysteine desulfurase] + A + AMP + 2 H(+) [RHEA:48612]
Other members. Genes: ENSCMUG00000000419.2 (A0A8C3D5H0), ELP2 (A0A8C3DBQ6), URM1 (A0A8C3DSQ5), CTU2 (A0A8C3DZN2), ELP4 (A0A8C3E9J6), ELP1 (A0A8C3ER17)

Pathway: 5-methoxycarbonylmethyl-2-thiouridine-tRNA biosynthesis (trna modification) in Corvus moneduloides.
